One subsystem of Path2Models BMID000000140659, a genome-scale metabolic model of Ruegeria sp. (strain TM1040): 8 reactions and 10 genes.
The model assigns no subsystems; reactions are grouped by the KEGG pathway of their KEGG reaction, so a group may be only a fragment of its pathway. Arrows are two-way because the pipeline did not curate directions.

1. Chloroacetic acid halidohydrolase, EC 3.8.1.10, 3.8.1.2, 3.8.1.3, 3.8.1.9
   H(+) + glycolate + Cl(-) <-> chloroacetate + H2O  (intracellular)
   Genes: TM1040_2669 or TM1040_3570 or MetaCyc_GHCT_3636_MONOMER or MetaCyc_GHCT_866_MONOMER or MetaCyc_GHCT_2580_MONOMER

2. R05406, EC 1.13.11.2
   H(+) + 5-Chloro-2-hydroxymuconic semialdehyde <-> 4-chlorocatechol + dioxygen  (intracellular)
   Genes: TM1040_3467

3. benzene,NADH:oxygene 1,2-oxidoreductase, EC 1.14.12.3
   H(+) + NADH(2-) + benzene + dioxygen <-> cis-1,2-dihydrobenzene-1,2-diol + NAD(+)  (intracellular)
   Genes: TM1040_2471

4. R05446, EC 1.14.13.-
   H2O + Cl(-) + 5-chlorohydroxyquinol + 2 NAD(+) <-> H(+) + 2 NADH(2-) + 2,5-dichloro-p-quinol + dioxygen  (intracellular)
   Genes: TM1040_2471

5. 2,4-dichlorophenoxyacetate alpha-ketoglutarate dioxygenase, EC 1.14.11.-
   CO(2) + H2O + succinate(2-) + 2,4-dichlorophenol + glyoxylate <-> 2-oxoglutarate + dioxygen + (2,4-dichlorophenoxy)acetate  (intracellular)
   Genes: TM1040_3050

6. R05493, EC 1.14.11.-
   dioxygen + 2 (4-chlorophenoxy)acetate <-> 2 4-chlorophenol + 2 glyoxylate  (intracellular)
   Genes: TM1040_3050

7. 4-carboxymethylenebut-2-en-4-olide lactonohydrolase, EC 3.1.1.45
   H2O + trans-dienelactone <-> H(+) + maleylacetate  (intracellular)
   Genes: MetaCyc_GHCT_1553_MONOMER or MetaCyc_GHCT_2041_MONOMER

8. 4-Carboxymethylenebut-2-en-4-olide lactonohydrolase, EC 3.1.1.45
   H2O + 4-carboxylatomethylenebut-2-en-4-olide <-> H(+) + maleylacetate  (intracellular)
   Genes: MetaCyc_GHCT_1553_MONOMER or MetaCyc_GHCT_2041_MONOMER

Genes: TM1040_2669, TM1040_3570, MetaCyc_GHCT_3636_MONOMER, MetaCyc_GHCT_866_MONOMER, MetaCyc_GHCT_2580_MONOMER, TM1040_2471, TM1040_3050, TM1040_3467, MetaCyc_GHCT_1553_MONOMER, MetaCyc_GHCT_2041_MONOMER

Subsystem: Chlorocyclohexane and chlorobenzene degradation